A KEGG organism pathway
Organism: Loa loa (eye worm) (Eukaryotes > Animals > other Ecdysozoa > Nematodes)
Genes are placed on KEGG's reference pathway by orthology. The organism may not use every step.

Reaction sequence 1 (genes listed for only part of it)
1) 4-Hydroxybenzoate + all-trans-Polyprenyl diphosphate => 4-Hydroxy-3-polyprenylbenzoate. all-trans-Polyprenyl diphosphate + 4-Hydroxybenzoate <=> 4-Hydroxy-3-polyprenylbenzoate + Diphosphate (R05000, EC 2.5.1.39). Catalysed by 4-hydroxybenzoate polyprenyltransferase: LOAG_05795.
2) 4-Hydroxy-3-polyprenylbenzoate => 3,4-Dihydroxy-5-polyprenylbenzoate. Reaction R08770. No gene is listed for this step.
3) 3,4-Dihydroxy-5-polyprenylbenzoate => 3-Methoxy-4-hydroxy-5-polyprenylbenzoate. 3,4-Dihydroxy-5-polyprenylbenzoate + S-Adenosyl-L-methionine <=> 3-Methoxy-4-hydroxy-5-polyprenylbenzoate + S-Adenosyl-L-homocysteine (R08771, EC 2.1.1.114). Catalysed by polyprenyldihydroxybenzoate methyltransferase / 3-demethylubiquinol 3-O-methyltransferase: LOAG_08944.
4) 3-Methoxy-4-hydroxy-5-polyprenylbenzoate => 2-Polyprenyl-6-methoxyphenol. 3-Methoxy-4-hydroxy-5-polyprenylbenzoate <=> 2-Polyprenyl-6-methoxyphenol + CO2 (R08772, EC 4.1.1.130). Catalysed by 4-hydroxy-3-methoxy-5-polyprenylbenzoate decarboxylase: LOAG_00995.
5) 2-Polyprenyl-6-methoxyphenol => 2-Methoxy-6-all-trans-polyprenyl-1,4-benzoquinol. Reaction R13426. No gene is listed for this step.
6) 2-Methoxy-6-all-trans-polyprenyl-1,4-benzoquinol => 5-Methoxy-2-methyl-3-(all-trans-polyprenyl)benzene-1,4-diol. S-Adenosyl-L-methionine + 2-Methoxy-6-all-trans-polyprenyl-1,4-benzoquinol <=> S-Adenosyl-L-homocysteine + 5-Methoxy-2-methyl-3-(all-trans-polyprenyl)benzene-1,4-diol (R09737, EC 2.1.1.201). Catalysed by 2-methoxy-6-polyprenyl-1,4-benzoquinol methylase: LOAG_00003.
7) 5-Methoxy-2-methyl-3-(all-trans-polyprenyl)benzene-1,4-diol <=> 2-Polyprenyl-3-methyl-6-methoxy-1,4-benzoquinone. Reaction R13456. No gene is listed for this step.
8) 2-Polyprenyl-3-methyl-6-methoxy-1,4-benzoquinone => 2-Polyprenyl-3-methyl-5-hydroxy-6-methoxy-1,4-benzoquinone. 2-Polyprenyl-3-methyl-6-methoxy-1,4-benzoquinone + NADH + Oxygen <=> 2-Polyprenyl-3-methyl-5-hydroxy-6-methoxy-1,4-benzoquinone + NAD+ + H2O (R13408, EC 1.14.13.253). Catalysed by 3-demethoxyubiquinone 3-hydroxylase (NADH): LOAG_17300.
9) 2-Polyprenyl-3-methyl-5-hydroxy-6-methoxy-1,4-benzoquinone <=> Ubiquinone. 2-Polyprenyl-3-methyl-5-hydroxy-6-methoxy-1,4-benzoquinone + S-Adenosyl-L-methionine <=> Ubiquinone + S-Adenosyl-L-homocysteine (R08781, EC 2.1.1.64). Catalysed by polyprenyldihydroxybenzoate methyltransferase / 3-demethylubiquinol 3-O-methyltransferase: LOAG_08944.

Further reactions
* 5-Methoxy-2-methyl-3-(all-trans-polyprenyl)benzene-1,4-diol => 3-Demethylubiquinol. 5-Methoxy-2-methyl-3-(all-trans-polyprenyl)benzene-1,4-diol + Reduced acceptor + Oxygen <=> 3-Demethylubiquinol + Acceptor + H2O (R12067, EC 1.14.99.60). Catalysed by 3-demethoxyubiquinol 3-hydroxylase: LOAG_17300.
* Vitamin K1 epoxide => Phylloquinone. Phylloquinone + Oxidized dithiothreitol + H2O <=> Vitamin K1 epoxide + Dithiothreitol (R03511, EC 1.17.4.4). Catalysed by vitamin-K-epoxide reductase (warfarin-sensitive): LOAG_06369.
* Links 2-Polyprenyl-3-methyl-6-methoxy-1,4-benzoquinone and 2-Polyprenyl-3-methyl-5-hydroxy-6-methoxy-1,4-benzoquinone. 2-Polyprenyl-3-methyl-6-methoxy-1,4-benzoquinone + Reduced acceptor + Oxygen <=> 2-Polyprenyl-3-methyl-5-hydroxy-6-methoxy-1,4-benzoquinone + Acceptor + H2O (R08775, EC 1.14.13.-). Catalysed by 3-demethoxyubiquinol 3-hydroxylase: LOAG_17300.
* 2,3-Epoxymenaquinone => Menaquinone. 2,3-Epoxymenaquinone + Dithiothreitol <=> Menaquinone + Oxidized dithiothreitol + H2O (R09992, EC 1.17.4.4). Catalysed by vitamin-K-epoxide reductase (warfarin-sensitive): LOAG_06369.
* L-Tyrosine => 3-(4-Hydroxyphenyl)pyruvate. L-Tyrosine + 2-Oxoglutarate <=> 3-(4-Hydroxyphenyl)pyruvate + L-Glutamate (R00734, EC 2.6.1.5). Catalysed by tyrosine aminotransferase: LOAG_03223.
* 3-(4-Hydroxyphenyl)pyruvate => Homogentisate. 3-(4-Hydroxyphenyl)pyruvate + Oxygen <=> Homogentisate + CO2 (R02521, EC 1.13.11.27). Catalysed by 4-hydroxyphenylpyruvate dioxygenase: LOAG_02307.
* 4-Coumarate => p-Coumaroyl-CoA. ATP + 4-Coumarate + CoA <=> AMP + Diphosphate + p-Coumaroyl-CoA (R01616, EC 6.2.1.12). Catalysed by 4-coumarate--CoA ligase: LOAG_00184, LOAG_04570, LOAG_09378.
* 2-Hexaprenyl-3-methyl-5-hydroxy-6-methoxy-1,4-benzoquinone => Ubiquinone. 2-Hexaprenyl-3-methyl-5-hydroxy-6-methoxy-1,4-benzoquinone + S-Adenosyl-L-methionine <=> Ubiquinone-6 + S-Adenosyl-L-homocysteine (R02175, EC 2.1.1.64). Catalysed by polyprenyldihydroxybenzoate methyltransferase / 3-demethylubiquinol 3-O-methyltransferase: LOAG_08944.
* S-Adenosyl-L-methionine + 3-Demethylubiquinone-9 <=> S-Adenosyl-L-homocysteine + Ubiquinone-9 (R07235, EC 2.1.1.64). Catalysed by polyprenyldihydroxybenzoate methyltransferase / 3-demethylubiquinol 3-O-methyltransferase: LOAG_08944.
* 2-Polyprenyl-6-methoxy-1,4-benzoquinone + S-Adenosyl-L-methionine <=> 2-Polyprenyl-3-methyl-6-methoxy-1,4-benzoquinone + S-Adenosyl-L-homocysteine (R08774). Catalysed by 2-methoxy-6-polyprenyl-1,4-benzoquinol methylase: LOAG_00003.

Compounds on the reference map, across all species
L-Tyrosine; 4-Hydroxybenzoate; p-Coumaroyl-CoA; Chorismate; Geranyl diphosphate; Geranylgeranyl diphosphate; Ubiquinol; trans-Cinnamate; Homogentisate; 4-Coumarate; Menaquinone; Isochorismate; 3-(4-Hydroxyphenyl)pyruvate; Phylloquinone; alpha-Tocopherol; gamma-Tocopherol; 2-Succinylbenzoate; 4-Hydroxybenzoyl-CoA; 2-Succinylbenzoyl-CoA; Phylloquinol; 1,4-Dihydroxy-2-naphthoate; (R)-3-(4-Hydroxyphenyl)lactate; 4-(beta-D-Glucosyloxy)benzoate; all-trans-Nonaprenyl diphosphate; Phytyl diphosphate; 2-Polyprenylphenol; (1R,6R)-6-Hydroxy-2-succinylcyclohexa-2,4-diene-1-carboxylate; Menaquinol; all-trans-Polyprenyl diphosphate; 4-Hydroxy-3-polyprenylbenzoate; Vitamin K1 epoxide; Spirodilactone; Geranylhydroquinone; 2-Phytyl-1,4-naphthoquinone; delta-Tocopherol; beta-Tocopherol; alpha-Tocotrienol; beta-Tocotrienol; gamma-Tocotrienol; delta-Tocotrienol; 1,4-Dihydroxy-2-naphthoyl-CoA; 2-Methyl-6-phytylquinol; 2,3-Dimethyl-5-phytylquinol; 2-Succinyl-5-enolpyruvyl-6-hydroxy-3-cyclohexene-1-carboxylate; Plastoquinol-9; Futalosine; Dehypoxanthine futalosine; Cyclic dehypoxanthine futalosine; 1,4-Dihydroxy-6-naphthoate; Shikonin; 2-Polyprenyl-6-hydroxyphenol; 2-Polyprenyl-6-methoxyphenol; 3,4-Dihydroxy-5-polyprenylbenzoate; 3-Methoxy-4-hydroxy-5-polyprenylbenzoate; 2-Methyl-6-solanyl-1,4-benzoquinol; Geranyl-hydroxybenzoate; 3''-Hydroxy-geranylhydroquinone; Deoxyshikonin; Dihydroechinofuran; Dihydroshikonofuran; Demethylmenaquinol; 2-Methoxy-6-all-trans-polyprenyl-1,4-benzoquinol; 5-Methoxy-2-methyl-3-(all-trans-polyprenyl)benzene-1,4-diol; 2,3-Epoxymenaquinone; 6-Geranylgeranyl-2-methylbenzene-1,4-diol; 6-Geranylgeranyl-2,3-dimethylbenzene-1,4-diol; 3-[(1-Carboxyvinyl)oxy]benzoate; 6-Amino-6-deoxyfutalosine; Demethylphylloquinol; 3-Demethylubiquinol; 2-Carboxy-1,4-naphthoquinone

The pathway described above: Ubiquinone and other terpenoid-quinone biosynthesis - Loa loa (eye worm)
KEGG pathway loa00130
Class: Metabolism > Metabolism of cofactors and vitamins

Ubiquinone (UQ), also called coenzyme Q, and plastoquinone (PQ) are electron carriers in oxidative phosphorylation and photosynthesis, respectively. The quinoid nucleus of ubiquinone is derived from the shikimate pathway; 4-hydroxybenzoate is directly formed from chorismate in bacteria, while it can be formed from either chorismate or tyrosine in yeast. The following biosynthesis of terpenoid moiety involves reactions of prenylation, decarboxylation, and three hydroxylations alternating with three methylations. The order of these reactions are somewhat different between bacteria and yeast. Phylloquinone (vitamin K1), menaquinone (vitamin K2), and tocopherol (vitamin E) are fat-soluble vitamins. Phylloquinone is a compound present in all photosynthetic plants serving as a cofactor for photosystem I-mediated electron transport. Menaquinone is an obligatory component of the electron-transfer pathway in bacteria.

Related pathways
* Oxidative phosphorylation; Phenylalanine, tyrosine and tryptophan biosynthesis; Terpenoid backbone biosynthesis
